Protein modification > phosphorylation > TKL protein kinase superfamily > URK kinase families
Vanilla planifolia, MapMan bin assignment (PLAZA 5.0)

Identifier: 18.4.1.29
Parent bin: Protein modification > phosphorylation > TKL protein kinase superfamily
Child terms with annotated genes: Protein modification > phosphorylation > TKL protein kinase superfamily > URK kinase families > protein kinase (URK-1) (4); Protein modification > phosphorylation > TKL protein kinase superfamily > URK kinase families > protein kinase (URK-2) (1); Protein modification > phosphorylation > TKL protein kinase superfamily > URK kinase families > protein kinase (URK-3) (1)

Protein modification > phosphorylation > TKL protein kinase superfamily > URK kinase families > protein kinase (URK-1) (4):
- HPP92_001885
- HPP92_003203
- HPP92_003206
- HPP92_009262

Protein modification > phosphorylation > TKL protein kinase superfamily > URK kinase families > protein kinase (URK-2) (1):
HPP92_019151

Protein modification > phosphorylation > TKL protein kinase superfamily > URK kinase families > protein kinase (URK-3) (1):
HPP92_015072
